Pathway: Glycosaminoglycan biosynthesis - chondroitin sulfate / dermatan sulfate - Anopheles moucheti
KEGG pathway amou00532
Organism: Anopheles moucheti (Eukaryotes > Animals > Insects > Diptera)
Genes are placed on KEGG's reference pathway by orthology. The organism may not use every step.
Only part of this genome's gene assignments is listed here.
Class: Metabolism > Glycan biosynthesis and metabolism

[Glycosaminoglycan biosynthesis, linkage tetrasaccharide (module M00057, complete in this genome)]
(1) [Protein]-L-serine => (Xyl)1 (Ser)1. UDP-D-xylose + [Protein]-L-serine <=> UDP + G00154 (R05925, EC 2.4.2.26). Catalysed by protein xylosyltransferase: oxt (128300403), 128303073.
(2) (Xyl)1 (Ser)1 => (Gal)1 (Xyl)1 (Ser)1. UDP-D-galactose + G00154 <=> UDP + G00155 (R05926, EC 2.4.1.133). Catalysed by xylosylprotein 4-beta-galactosyltransferase: beta4GalT7 (128302593).
(3) (Gal)1 (Xyl)1 (Ser)1 => (Gal)2 (Xyl)1 (Ser)1. UDP-D-galactose + G00155 <=> UDP + G00156 (R05927, EC 2.4.1.134). Catalysed by galactosylxylosylprotein 3-beta-galactosyltransferase: beta3GalTII (128301174).
(4) (Gal)2 (Xyl)1 (Ser)1 => (Gal)2 (GlcA)1 (Xyl)1 (Ser)1. UDP-D-glucuronate + G00156 <=> UDP + G00157 (R05928, EC 2.4.1.135). Catalysed by galactosylgalactosylxylosylprotein 3-beta-glucuronosyltransferase 3: GlcAT-I (128299200).

[Glycosaminoglycan biosynthesis, chondroitin sulfate backbone (module M00058, complete in this genome)]
(1) (Gal)2 (GlcA)1 (Xyl)1 (Ser)1 => (Gal)2 (GalNAc)1 (GlcA)1 (Xyl)1 (Ser)1. UDP-N-acetyl-D-galactosamine + G00157 <=> UDP + G00158 (R05929, EC 2.4.1.174). Catalysed by chondroitin sulfate N-acetylgalactosaminyltransferase 1/2: Csgalnact (128302003).
(2) (Gal)2 (GalNAc)1 (GlcA)1 (Xyl)1 (Ser)1 => (Gal)2 (GalNAc)1 (GlcA)2 (Xyl)1 (Ser)1. UDP-D-glucuronate + G00158 <=> UDP + G00159 (R05931, EC 2.4.1.226). Catalysed by chondroitin polymerizing factor: Chpf (128306930); chondroitin sulfate synthase: Chsy (128306376).
(3) (Gal)2 (GalNAc)1 (GlcA)2 (Xyl)1 (Ser)1 => (Gal)2 (GalNAc)2 (GlcA)2 (Xyl)1 (Ser)1. UDP-N-acetyl-D-galactosamine + G00159 <=> UDP + G00160 (R05932, EC 2.4.1.175). Catalysed by chondroitin polymerizing factor: Chpf; chondroitin sulfate synthase: Chsy.

[Other genes on the map]
* 128297739: carbohydrate sulfotransferase 11 [K01017; EC 2.8.2.5]

[Modules complete in this genome]
* Glycosaminoglycan biosynthesis, linkage tetrasaccharide (M00057)
* Glycosaminoglycan biosynthesis, chondroitin sulfate backbone (M00058)
